Organism: Neobacillus notoginsengisoli. Proteins placed by automatic annotation (unreviewed entries).

Sub-pathway: D-fructose 6-phosphate from N-acetylneuraminate
Step 3 of 5: N-acylglucosamine-6-phosphate 2-epimerase (EC 5.1.3.9). Genes: nanE (D1B31_04960, A0A417YWM3)
  an N-acyl-D-glucosamine 6-phosphate = an N-acyl-D-mannosamine 6-phosphate [RHEA:23932]
Step 5 of 5: glucosamine-6-phosphate deaminase (EC 3.5.99.6). Genes: nagB (D1B31_13090, A0A417YSF0)
  alpha-D-glucosamine 6-phosphate + H2O = beta-D-fructose 6-phosphate + NH4(+) [RHEA:12172]

Pathway: N-acetylneuraminate degradation (amino-sugar metabolism) in Neobacillus notoginsengisoli.
